Organism: Tarenaya hassleriana
Source: MapMan bin assignment (PLAZA 5.0)

Complex (7):
THA.LOC104807295, THA.LOC104818582, THA.LOC104812756, THA.LOC104809910, THA.LOC104806278, THA.LOC104826744, THA.LOC104807765

Complex (4):
THA.LOC104798450, THA.LOC104806177, THA.LOC104816483, THA.LOC104817661

Complex (17):
THA.LOC104799520, THA.LOC104801143, THA.LOC104804001, THA.LOC104806239, THA.LOC104806727, THA.LOC104808898, THA.LOC104809587, THA.LOC104810876, THA.LOC104811427, THA.LOC104812011, THA.LOC104812208, THA.LOC104814576, THA.LOC104815322, THA.LOC104816475, THA.LOC104818421, THA.LOC104819347, THA.LOC104820039

VPS4-VTA1 complex (3):
THA.LOC104811633, THA.LOC104800540, THA.LOC104826415

Factor (13):
THA.LOC104799073, THA.LOC104803987, THA.LOC104804285, THA.LOC104805950, THA.LOC104806777, THA.LOC104810606, THA.LOC104811108, THA.LOC104812521, THA.LOC104814485, THA.LOC104814600, THA.LOC104816186, THA.LOC104817992, THA.LOC104821929

MapMan bin: Vesicle trafficking > endocytic trafficking > ESCRT-mediated sorting
Identifier: 22.4.1
Parent bin: Vesicle trafficking > endocytic trafficking
Child terms with annotated genes: Vesicle trafficking > endocytic trafficking > ESCRT-mediated sorting > ESCRT-I complex (7); Vesicle trafficking > endocytic trafficking > ESCRT-mediated sorting > ESCRT-II complex (4); Vesicle trafficking > endocytic trafficking > ESCRT-mediated sorting > ESCRT-III complex (17); Vesicle trafficking > endocytic trafficking > ESCRT-mediated sorting > VPS4-VTA1 ESCRT-disassembly complex (3); Vesicle trafficking > endocytic trafficking > ESCRT-mediated sorting > ESCRT-regulatory factor (ISTL) (13)
